Organism: Aegilops tauschii
Source: MapMan bin assignment (PLAZA 5.0)

Genes assigned to this bin (1):
- AET2Gv21198800

MapMan bin: Cellular respiration > glycolysis > methylglyoxal degradation > glutathione-independent glyoxalase (GLY-III)
Identifier: 2.1.2.3
Parent bin: Cellular respiration > glycolysis > methylglyoxal degradation
